Glyoxylate Metabolism in Streptomyces scabiei 87 22
Subsystem of EMBL GEMs Streptomyces scabiei 87 22, a genome-scale metabolic model of Streptomyces scabiei 87 22. It holds 4 reactions and 3 genes.
The model file names no subsystems; reactions are grouped by the subsystem or pathway that their identifiers have in BiGG, VMH, KEGG or MetaCyc, so a group may be only a fragment of its pathway.

- 2 Glyoxylate + H+ -> 2-Hydroxy-3-oxopropanoate + CO2 in the cytosol. Glyoxalate carboligase (EC 4.1.1.47), encoded by WP_041668977.1.
- ATP + (R)-Glycerate -> 3-Phospho-D-glycerate + ADP + H+ in the cytosol. Glycerate kinase (EC 2.7.1.31), encoded by WP_049875847.1.
- Glyoxylate + H+ + Nicotinamide adenine dinucleotide - reduced -> Glycolate + Nicotinamide adenine dinucleotide in the cytosol. Glycolate dehydrogenase (NAD) (EC 1.1.1.79), encoded by WP_013004077.1.
- ATP + Coenzyme A + Oxalate -> AMP + Oxalyl-CoA + Diphosphate in the cytosol. OXACOAL (EC 6.2.1.8), no gene assigned.